eugenol and isoeugenol biosynthesis

Organism: Setaria italica
Source: SetariaCyc table of 20230103 (computationally predicted pathway/genome database)

Identifier: PWY-5859
Pathway class: Cinnamate Biosynthesis
Linked pathways: coniferyl alcohol -> phenylpropanoid biosynthesis
Evidence in the reference record: computational

Summary (from the reference record of this pathway):
Eugenol and isoeugenol are scent volatiles of the phenylpropene type that plants emit as attractants and in defense. The phenylpropenes have a phenyl ring with a propenyl side chain derived from coumaryl, coniferyl and sinapyl alcohol which precursors of the lignin biosynthetic pathway [PMID 17912370]. Eugenol has been in the forefront of the spice trade since ancient times, the food-preserving and analgesic properties of eugenol-rich clove has led discoveries of new nations and trade routes. The characteristic scent of basil plant is due to the volatile eugenol, produced by the enzyme eugenol synthase [PMID 17912370]. The antimicrobial properties of neutrophils are shown to be inhibited by eugenol [PMID 18215676]. Different plants emit them in combinations of varying amounts which imparts the distinctive aromas of flowers, in Clarkia the flowers emit an equal mixture of eugenol and isogenol giving them strong scents [PMID 18208524] and in Petunia the flowers emit more isoeugenol and small amounts of eugenol having odor similar to freshly cut herbs. The emission of these scent volatiles are diurnal in Petunia, the maximum being at midnight [PMID 17241449].

Reaction steps:
1. coniferyl alcohol + acetyl-CoA => coniferyl acetate + coenzyme A (EC 2.3.1.224; RXN-9244)
   enzyme: coniferyl alcohol acetyltransferase, encoded by Seita.5G054300, Seita.5G053800, Seita.5G054200, Seita.9G254800, Seita.7G231600, Seita.7G231700, Seita.7G231500, Seita.4G075700, Seita.4G072900, Seita.4G073000, Seita.4G072800, Seita.3G308700
2. coniferyl acetate + NADPH => isoeugenol + acetate + NADP+ (EC 1.1.1.319; RXN-9246)
   no enzyme is linked to this step in the database
3. coniferyl acetate + NADPH => eugenol + acetate + NADP+ (EC 1.1.1.318; RXN-9245)
   enzyme: eugenol synthase, encoded by Seita.5G071100, Seita.5G070800, Seita.4G149100, Seita.5G003800
   follows step 1

Genes (16): Seita.5G054300, Seita.5G053800, Seita.5G054200, Seita.9G254800, Seita.7G231600, Seita.7G231700, Seita.7G231500, Seita.4G075700, Seita.4G072900, Seita.4G073000, Seita.4G072800, Seita.3G308700, Seita.5G071100, Seita.5G070800, Seita.4G149100, Seita.5G003800
